One subsystem of EMBL GEMs Saccharomonospora marina XMU15, a genome-scale metabolic model of Saccharomonospora marina XMU15: 8 reactions and 4 genes.
The model file names no subsystems; reactions are grouped by the subsystem or pathway that their identifiers have in BiGG, VMH, KEGG or MetaCyc, so a group may be only a fragment of its pathway.

1. D-alanine-D-alanine dipeptidase, EC 3.4.13.22
   D-Alanyl-D-alanine + H2O → 2 D-Alanine  (cytosol)
   Genes: WP_009152505.1

2. Murein D,D-endopeptidase (murein4px4p) (periplasm)
   H2O + Two disacharide linked murein units, tetrapeptide corsslinked tetrapeptide (A2pm->D-ala) (middle of chain) → Two linked disacharide tetrapeptide murein units (uncrosslinked, middle of chain)  (periplasm)
   Genes: WP_009156541.1

3. Murein lytic transglycosylase (murein4p4p) (periplasm)
   Two linked disacharide tetrapeptide murein units (uncrosslinked, middle of chain) → 2 N-Acetyl-D-glucosamine(anhydrous)N-Acetylmuramyl-tetrapeptide  (periplasm)

4. N-Acetyl-D-glucosamine(anhydrous)N-Acetylmuramyl-tetrapeptide amidase (periplasm)
   N-Acetyl-D-glucosamine(anhydrous)N-Acetylmuramyl-tetrapeptide + H2O → L-alanine-D-glutamate-meso-2,6-diaminoheptanedioate-D-alanine + N-Acetyl-D-glucosamine(anhydrous)N-Acetylmuramic acid  (periplasm)

5. GlcNAc-anhMurNAc transport in via proton symport (periplasm)
   N-Acetyl-D-glucosamine(anhydrous)N-Acetylmuramic acid [periplasm] + H+ [periplasm] → N-Acetyl-D-glucosamine(anhydrous)N-Acetylmuramic acid [cytosol] + H+ [cytosol]

6. N-Acetyl-D-glucosamine(anhydrous)N-Acetylmuramyl beta -1,4-N-acetylglucosaminidase
   N-Acetyl-D-glucosamine(anhydrous)N-Acetylmuramic acid + H2O → N-Acetyl-D-glucosamine + 1,6-anhydrous-N-Acetylmuramate  (cytosol)
   Genes: WP_040925507.1

7. N-acetylglucosamine kinase, EC 2.7.1.59
   N-Acetyl-D-glucosamine + ATP → N-Acetyl-D-glucosamine 6-phosphate + ADP + H+  (cytosol)

8. 1,6-anhydrous-N-Acetylmuramate kinase
   1,6-anhydrous-N-Acetylmuramate + ATP + H2O → N-acetylmuramate 6-phosphate + ADP + H+  (cytosol)
   Genes: WP_009152988.1

Subsystem: Murein Recycling